A KEGG organism pathway
Organism: Deinococcus geothermalis (Prokaryotes > Bacteria > Deinococcota > Deinococcus)
Genes are placed on KEGG's reference pathway by orthology. The organism may not use every step.

Reaction sequence 1
1. Carbamoyl phosphate + L-Ornithine => L-Citrulline. Carbamoyl phosphate + L-Ornithine <=> Orthophosphate + L-Citrulline (R01398, EC 2.1.3.3). Catalysed by ornithine carbamoyltransferase: Dgeo_1605.
2. L-Citrulline + L-Aspartate => N-(L-Arginino)succinate. ATP + L-Citrulline + L-Aspartate <=> AMP + Diphosphate + N-(L-Arginino)succinate (R01954, EC 6.3.4.5). Catalysed by argininosuccinate synthase: Dgeo_2067.
3. N-(L-Arginino)succinate => L-Arginine + Fumarate. N-(L-Arginino)succinate <=> Fumarate + L-Arginine (R01086, EC 4.3.2.1). Catalysed by argininosuccinate lyase: Dgeo_2065.

Reaction sequence 2 (genes listed for only part of it)
1. Ammonia => L-Glutamine. ATP + L-Glutamate + Ammonia <=> ADP + Orthophosphate + L-Glutamine (R00253, EC 6.3.1.2). Catalysed by glutamine synthetase: Dgeo_1203, Dgeo_1204.
2. L-Glutamine => Carbamoyl phosphate. 2 ATP + L-Glutamine + HCO3- + H2O <=> 2 ADP + Orthophosphate + L-Glutamate + Carbamoyl phosphate (R00575, EC 6.3.5.5). Catalysed by carbamoyl-phosphate synthase large subunit: Dgeo_2070; carbamoyl-phosphate synthase small subunit: Dgeo_2060.
3. Carbamoyl phosphate => L-Citrulline. Reaction R01398 (Dgeo_1605), as in step 1 of reaction sequence 1.
4. L-Citrulline => N-(L-Arginino)succinate. Reaction R01954 (Dgeo_2067), as in step 2 of reaction sequence 1.
5. N-(L-Arginino)succinate => L-Arginine. Reaction R01086 (Dgeo_2065), as in step 3 of reaction sequence 1.
6. L-Arginine => CO2 + Ammonia. Reaction R13308. No gene is listed for this step.

Reaction sequence 3 (genes listed for only part of it)
1. L-Glutamate => N-Acetyl-L-glutamate. Acetyl-CoA + L-Glutamate <=> CoA + N-Acetyl-L-glutamate (R00259, EC 2.3.1.1). Catalysed by amino-acid N-acetyltransferase: Dgeo_2061; glutamate N-acetyltransferase / amino-acid N-acetyltransferase: Dgeo_0742.
2. N-Acetyl-L-glutamate => N-Acetyl-L-glutamate 5-phosphate. ATP + N-Acetyl-L-glutamate <=> ADP + N-Acetyl-L-glutamate 5-phosphate (R02649, EC 2.7.2.8). Catalysed by acetylglutamate kinase: Dgeo_0079.
3. N-Acetyl-L-glutamate 5-phosphate => N-Acetyl-L-glutamate 5-semialdehyde. N-Acetyl-L-glutamate 5-semialdehyde + Orthophosphate + NADP+ <=> N-Acetyl-L-glutamate 5-phosphate + NADPH + H+ (R03443, EC 1.2.1.38). Catalysed by N-acetyl-gamma-glutamyl-phosphate reductase: Dgeo_1604.
4. N-Acetyl-L-glutamate 5-semialdehyde => N-Acetylornithine. Reaction R02283. No gene is listed for this step.
5. N-Acetylornithine <=> L-Ornithine. N-Acetylornithine + L-Glutamate <=> L-Ornithine + N-Acetyl-L-glutamate (R02282, EC 2.3.1.35). Catalysed by glutamate N-acetyltransferase / amino-acid N-acetyltransferase: Dgeo_0742.

Reaction sequence 4 (genes listed for only part of it)
1. L-Glutamate => LysW-L-glutamate. Reaction R10929. No gene is listed for this step.
2. LysW-L-glutamate => LysW-L-glutamyl 5-phosphate. LysW-L-glutamate + ATP <=> LysW-L-glutamyl 5-phosphate + ADP (R10930, EC 2.7.2.19). Catalysed by [amino group carrier protein]-L-2-aminoadipate/L-glutamate 6-kinase: Dgeo_0678.
3. LysW-L-glutamyl 5-phosphate => LysW-L-glutamate 5-semialdehyde. LysW-L-glutamyl 5-phosphate + NADPH + H+ <=> LysW-L-glutamate 5-semialdehyde + NADP+ + Orthophosphate (R10931, EC 1.2.1.106). Catalysed by [amino group carrier protein]-6-phospho-L-2-aminoadipate/5-phospho-L-glutamate reductase: Dgeo_0685.
4. LysW-L-glutamate 5-semialdehyde => LysW-L-ornithine. LysW-L-glutamate 5-semialdehyde + L-Glutamate <=> LysW-L-ornithine + 2-Oxoglutarate (R10932, EC 2.6.1.-). Catalysed by [amino-group carrier protein]-gamma-(L-lysyl/L-ornithyl)-L-glutamate aminotransferase: Dgeo_1416.
5. LysW-L-ornithine => L-Ornithine. LysW-L-ornithine + H2O <=> L-Ornithine + alpha-Aminoadipate carrier protein LysW (R10933, EC 3.5.1.132). Catalysed by [amino group carrier protein]-lysine/ornithine hydrolase: Dgeo_1391.

Further reactions
L-Arginine => L-Ornithine + Urea. L-Arginine + H2O <=> L-Ornithine + Urea (R00551, EC 3.5.3.1). Catalysed by arginase: Dgeo_0292.
L-Glutamate <=> Ammonia. L-Glutamate + NAD+ + H2O <=> 2-Oxoglutarate + Ammonia + NADH + H+ (R00243, EC 1.4.1.3). Catalysed by glutamate dehydrogenase (NAD(P)+): Dgeo_0494, Dgeo_0495.
L-Glutamate <=> Ammonia. L-Glutamate + NADP+ + H2O <=> 2-Oxoglutarate + Ammonia + NADPH + H+ (R00248, EC 1.4.1.3). Catalysed by glutamate dehydrogenase (NAD(P)+): Dgeo_0494, Dgeo_0495.
L-Arginine <=> L-Citrulline. 2 L-Arginine + 3 Reduced flavodoxin + 4 Oxygen <=> 2 L-Citrulline + 2 Nitric oxide + 3 Oxidized flavodoxin + 4 H2O (R11711, EC 1.14.14.47). Catalysed by nitric-oxide synthase, bacterial: Dgeo_0268.
L-Glutamine => Ammonia. L-Glutamine + H2O <=> L-Glutamate + Ammonia (R00256, EC 3.5.1.2, 6.3.5.5). Catalysed by carbamoyl-phosphate synthase large subunit: Dgeo_2070; carbamoyl-phosphate synthase small subunit: Dgeo_2060; phosphoribosylformylglycinamidine synthase subunit PurQ / glutaminase: Dgeo_0065.
2-Oxoglutarate => L-Glutamate. L-Aspartate + 2-Oxoglutarate <=> Oxaloacetate + L-Glutamate (R00355, EC 2.6.1.1). Catalysed by aspartate aminotransferase: Dgeo_1627.

Other genes on the map
Dgeo_1152: lysine biosynthesis protein LysW [K05826]

The pathway described above: Arginine biosynthesis - Deinococcus geothermalis
KEGG pathway dge00220
Class: Metabolism > Amino acid metabolism

Modules complete in this genome
Arginine biosynthesis, ornithine => arginine (M00844)
